Gluconeogenesis in Oryzihumus leptocrescens

Class: Carbohydrate biosynthesis. Proteins placed by automatic annotation (unreviewed entries).

Member: phosphoenolpyruvate carboxykinase (GTP) (EC 4.1.1.32). Genes: pckG (FB474_3668, A0A542Z983)
  oxaloacetate + GTP = phosphoenolpyruvate + GDP + CO2 [RHEA:10388]
Member: fructose-bisphosphatase (EC 3.1.3.11). Genes: FB474_2964 (A0A542ZMH5)
  beta-D-fructose 1,6-bisphosphate + H2O = beta-D-fructose 6-phosphate + phosphate [RHEA:11064]
Member: triose-phosphate isomerase (EC 5.3.1.1). Genes: tpiA (FB474_2041, A0A542ZJW1)
  D-glyceraldehyde 3-phosphate = dihydroxyacetone phosphate [RHEA:18585]
